Pyridoxine 5'-phosphate biosynthesis in Collinsella aerofaciens ATCC 25986

Class: Cofactor biosynthesis. Proteins placed by automatic annotation (unreviewed entries).

Sub-pathway: pyridoxine 5'-phosphate from D-erythrose 4-phosphate
Step 3 of 5: phosphoserine transaminase (EC 2.6.1.52). Genes: serC (GXM19_04255, A4EAR1)
  O-phospho-L-serine + 2-oxoglutarate = 3-phosphooxypyruvate + L-glutamate [RHEA:14329]
  4-(phosphooxy)-L-threonine + 2-oxoglutarate = (R)-3-hydroxy-2-oxo-4-phosphooxybutanoate + L-glutamate [RHEA:16573]
